L-arabinan degradation in Rhizoctonia solani 123E

Class: Glycan metabolism. Proteins placed by automatic annotation (unreviewed entries).

Other members. Genes: V565_350230 (A0A074RJL4), V565_071760 (A0A074RVD3), V565_106950 (A0A074RWZ4), V565_057740 (A0A074RX20), V565_082650 (A0A074RYE4), V565_067700 (A0A074S2H2), V565_057760 (A0A074S440), V565_182380 (A0A074S9V7), V565_057750 (A0A074SNN7), V565_020280 (A0A074SWG3)
